One subsystem of phaeogem Aureococcus anophagefferens, a genome-scale metabolic model of Aureococcus anophagefferens: 9 reactions and 9 genes.

1. 3-oxo-glutaryl-[acp] methyl ester synthase
   a malonyl-[acp] methyl ester + a malonyl-[acp] + H+ → a soluble [acyl-carrier protein] + a 3-oxoglutaryl-[acp] methyl ester + CO2  (cytosol)
   Genes: EGB09223

2. 3-oxo-glutaryl-[acp] methyl ester reductase
   a 3-oxoglutaryl-[acp] methyl ester + NADPH + H+ → a (3R)-3-hydroxyglutaryl-[acp] methyl ester + NADP+  (cytosol)
   Genes: (EGB08357) or (EGB10505)

3. RXN-11477
   a (3R)-3-hydroxyglutaryl-[acp] methyl ester → a (2E)-enoylglutaryl-[acp] methyl ester + H2O  (cytosol)
   Genes: EGB02748

4. RXN-11478
   a (2E)-enoylglutaryl-[acp] methyl ester + NADH + H+ → a glutaryl-[acp] methyl ester + NAD+  (cytosol)
   Genes: EGB12383

5. RXN-11479
   a glutaryl-[acp] methyl ester + a malonyl-[acp] + H+ → a 3-oxopimeloyl-[acp] methyl ester + CO2 + a soluble [acyl-carrier protein]  (cytosol)
   Genes: EGB09223

6. 3-oxo-pimeloyl-[acp] methyl ester reductase
   a 3-oxopimeloyl-[acp] methyl ester + NADPH + H+ → a (3R)-3-hydroxypimeloyl-[acp] methyl ester + NADP+  (cytosol)
   Genes: (EGB08357) or (EGB10505)

7. RXN-11481
   a (3R)-3-hydroxypimeloyl-[acp] methyl ester → a (2E)-enoylpimeloyl-[acp] methyl ester + H2O  (cytosol)
   Genes: EGB02748

8. RXN-11482
   a (2E)-enoylpimeloyl-[acp] methyl ester + NADH + H+ → a pimeloyl-[acp] methyl ester + NAD+  (cytosol)
   Genes: EGB12383

9. RXN-11484
   a pimeloyl-[acp] + L-alanine + H+ → (8S)-8-amino-7-oxononanoate + CO2 + a soluble [acyl-carrier protein]  (cytosol)
   Genes: (EGB12825) or (EGB04861) or (EGB04605) or (EGB09025)

Genes: EGB09223, EGB08357, EGB10505, EGB02748, EGB12383, EGB12825, EGB04861, EGB04605, EGB09025

Subsystem: 8-amino-7-oxononanoate biosynthesis I